Organism: Macaca mulatta

Ligands in cell-cell communication lists:
- LOC100427967: listed by ConnectomeDB2025; inferred from the human pair; PMID 30120235

Receptor: BCR